Pathway: Exopolysaccharide biosynthesis - Clostridium scatologenes
KEGG pathway csq00543
Organism: Clostridium scatologenes (Prokaryotes > Bacteria > Clostridia > Clostridium)
Genes are placed on KEGG's reference pathway by orthology. The organism may not use every step.
Class: Metabolism > Glycan biosynthesis and metabolism

Extracellular polysaccharides or exopolysaccharides (EPS) are diverse macromolecules synthesized by microorganisms and secreted into the surrounding environment. Major parts of biofilms for bacterial communities are formed by exopolysaccharides, such as colonic acid, alginate, Psl polysaccharide, poly-N-acetyl-glucosamine and vibrio polysaccharide. Other examples of EPSs include amylovoran and stewartan in plant-pathogenic bacteria, as well as industrially used xanthan.

## Genes
- CSCA_3857: serine O-acetyltransferase [K00640; EC 2.3.1.30]
- CSCA_3921: glycosyl transferase family 4 [K02851; EC 2.7.8.33, 2.7.8.35]
